EMBL GEMs Marinobacter daqiaonensis CGMCC 1 9167: 4 hydroxyphenylacetate catabolism
Organism: Marinobacter daqiaonensis CGMCC 1 9167
4 reactions and 1 gene.
The model file names no subsystems; reactions are grouped by the subsystem or pathway that their identifiers have in BiGG, VMH, KEGG or MetaCyc, so a group may be only a fragment of its pathway.

1. 4 hydroxyphenylacetate 3 monooxygenase FADH2, EC 1.14.14.9
   FADH2 + O2 + 4-Hydroxyphenylacetate -> FAD + H2O + 3-4-Dihydroxyphenylacetate  (cytosol)

2. 3 4 dihydroxyphenylacetate 2 3 dioxygenase, EC 1.13.11.15
   O2 + 3-4-Dihydroxyphenylacetate -> H+ + 2-Hydroxy-5-carboxymethylmuconate-Semialdehyde  (cytosol)

3. 4 carboxy 2 hydroxymuconate 6 semialdehyde dehydrogenase, EC 1.2.1.60
   H2O + NAD+ + 2-Hydroxy-5-carboxymethylmuconate-Semialdehyde -> 2 H+ + NADH + 5-Carboxymethyl-2-hydroxymuconate  (cytosol)

4. 5 carboxy 2 oxohept 3 enedioate decarboxylation
   H+ + 5-Carboxy-2-oxohept-3-enedioate -> CO2 + 2-Hydroxyhepta-2-4-dienedioate  (cytosol)
   Genes: WP_092009702.1